Leukotriene B4 biosynthesis in Danio rerio

Class: Lipid metabolism. Proteins placed by automatic annotation (unreviewed entries).

Member: leukotriene-A4 hydrolase (EC 3.3.2.6). Genes: lta4h (Q6NUX4)
  leukotriene A4 + H2O = leukotriene B4 [RHEA:22324]
Other members. Genes: lta4h (A0A8N1TQ58)
